DNA replication in Bipolaris maydis ATCC 48331

Class: Genetic information processing. Proteins placed by automatic annotation (unreviewed entries).

Member: ribonucleoside-diphosphate reductase (EC 1.17.4.1). Genes: COCC4DRAFT_75675 (N4WJY3)
  a 2'-deoxyribonucleoside 5'-diphosphate + [thioredoxin]-disulfide + H2O = a ribonucleoside 5'-diphosphate + [thioredoxin]-dithiol [RHEA:23252]
